Vitamin B6 metabolism - Chimaeribacter arupi
KEGG pathway caru00750
Organism: Chimaeribacter arupi (Prokaryotes > Bacteria > Enterobacteria > Chimaeribacter)
Derived from the reference map by orthology, which does not show that the pathway is active here.
Class: Metabolism > Metabolism of cofactors and vitamins

Pyridoxal phosphate biosynthesis, erythrose-4P => pyridoxal-P (module M00124, complete in this genome):
1) D-Erythrose 4-phosphate <=> 4-Phospho-D-erythronate. D-Erythrose 4-phosphate + NAD+ + H2O <=> 4-Phospho-D-erythronate + NADH + H+ (R01825, EC 1.2.1.72). Catalysed by D-erythrose 4-phosphate dehydrogenase: epd (P0E69_03710).
2) 4-Phospho-D-erythronate <=> 2-Oxo-3-hydroxy-4-phosphobutanoate. 4-Phospho-D-erythronate + NAD+ <=> 2-Oxo-3-hydroxy-4-phosphobutanoate + NADH + H+ (R04210, EC 1.1.1.290). Catalysed by erythronate-4-phosphate dehydrogenase: pdxB (P0E69_05875).
3) 2-Oxo-3-hydroxy-4-phosphobutanoate <=> O-Phospho-4-hydroxy-L-threonine. O-Phospho-4-hydroxy-L-threonine + 2-Oxoglutarate <=> 2-Oxo-3-hydroxy-4-phosphobutanoate + L-Glutamate (R05085, EC 2.6.1.52). Catalysed by phosphoserine aminotransferase: serC (P0E69_13035).
4) O-Phospho-4-hydroxy-L-threonine => 2-Amino-3-oxo-4-phosphonooxybutyrate. O-Phospho-4-hydroxy-L-threonine + NAD+ <=> 2-Amino-3-oxo-4-phosphonooxybutyrate + NADH + H+ (R05681, EC 1.1.1.262). Catalysed by 4-hydroxythreonine-4-phosphate dehydrogenase: pdxA (P0E69_16785).
5) 2-Amino-3-oxo-4-phosphonooxybutyrate => 3-Amino-2-oxopropyl phosphate. 2-Amino-3-oxo-4-phosphonooxybutyrate <=> 3-Amino-2-oxopropyl phosphate + CO2 (R07406, EC 1.1.1.262). Catalysed by 4-hydroxythreonine-4-phosphate dehydrogenase: pdxA.
6) 3-Amino-2-oxopropyl phosphate => Pyridoxine phosphate. 3-Amino-2-oxopropyl phosphate + 1-Deoxy-D-xylulose 5-phosphate <=> Pyridoxine phosphate + Orthophosphate + 2 H2O (R05838, EC 2.6.99.2). Catalysed by pyridoxine 5-phosphate synthase: pdxJ (P0E69_04850).
7) Pyridoxine phosphate => Pyridoxal phosphate. Pyridoxine phosphate + Oxygen <=> Hydrogen peroxide + Pyridoxal phosphate (R00278, EC 1.4.3.5). Catalysed by pyridoxamine 5'-phosphate oxidase: pdxH (P0E69_11415).

Further reactions:
O-Phospho-4-hydroxy-L-threonine => 4-Hydroxy-L-threonine. O-Phospho-4-hydroxy-L-threonine + H2O <=> 4-Hydroxy-L-threonine + Orthophosphate (R05086, EC 4.2.3.1). Catalysed by threonine synthase: thrC (P0E69_17090).
Pyridoxal => Pyridoxal phosphate. ATP + Pyridoxal <=> ADP + Pyridoxal phosphate (R00174, EC 2.7.1.35). Catalysed by pyridoxine kinase: pdxY (P0E69_11405).
Pyridoxal phosphate => Pyridoxal. Pyridoxal phosphate + H2O <=> Pyridoxal + Orthophosphate (R00173, EC 3.1.3.74). Catalysed by pyridoxal phosphatase: P0E69_13980; sugar-phosphatase / pyridoxal phosphatase: yigL (P0E69_18875).
Pyridoxine <=> Pyridoxal. Pyridoxine + Oxygen <=> Pyridoxal + Hydrogen peroxide (R01711, EC 1.4.3.5). Catalysed by pyridoxamine 5'-phosphate oxidase: pdxH.
Pyridoxine => Pyridoxine phosphate. ATP + Pyridoxine <=> ADP + Pyridoxine phosphate (R01909, EC 2.7.1.35). Catalysed by pyridoxine kinase: pdxY.
Pyridoxine phosphate => Pyridoxine. Pyridoxine + Orthophosphate <=> Pyridoxine phosphate + H2O (R01911, EC 3.1.3.74). Catalysed by sugar-phosphatase / pyridoxal phosphatase: yigL.
Pyridoxamine phosphate => Pyridoxal phosphate. Pyridoxamine phosphate + H2O + Oxygen <=> Pyridoxal phosphate + Ammonia + Hydrogen peroxide (R00277, EC 1.4.3.5). Catalysed by pyridoxamine 5'-phosphate oxidase: pdxH.
Pyridoxamine <=> Pyridoxal. Pyridoxamine + H2O + Oxygen <=> Pyridoxal + Ammonia + Hydrogen peroxide (R01710, EC 1.4.3.5). Catalysed by pyridoxamine 5'-phosphate oxidase: pdxH.
Pyridoxamine => Pyridoxamine phosphate. ATP + Pyridoxamine <=> ADP + Pyridoxamine phosphate (R02493, EC 2.7.1.35). Catalysed by pyridoxine kinase: pdxY.

Modules complete in this genome:
Pyridoxal phosphate biosynthesis, erythrose-4P => pyridoxal-P (M00124)
